Organism: Brassica oleracea
Source: MapMan bin assignment (PLAZA 5.0)

Genes assigned to this bin (5):
BolC1t03049H, BolC1t03645H, BolC2t09595H, BolC5t33917H, BolC8t50036H

MapMan bin: Protein biosynthesis > ribosome biogenesis > large ribosomal subunit (LSU) > LSU processome > pre-60S ribosomal subunit nuclear assembly > assembly factor (RID3)
Identifier: 17.1.2.2.1.13
Parent bin: Protein biosynthesis > ribosome biogenesis > large ribosomal subunit (LSU) > LSU processome > pre-60S ribosomal subunit nuclear assembly
